Regulon: LOC105173606 targets
Species: Sesamum indicum
Database: PlantRegMap
Product: transcription factor MYBS3
Method: promoter motif matches that lie in conserved elements or pass the FunTFBS conservation filter

Targets with a functional binding site (FunTFBS) (7):
LOC105156106, LOC105156248, LOC105158080, LOC105172325, LOC105179170, LOC105179176, LOC105179177

Targets with a motif in a conserved element (29):
LOC105161148 LOC105178898 LOC105179168 LOC105161959 LOC105178077 LOC105173922 LOC105169968 LOC105180092 TRNAR-CCG LOC105171354 LOC105160900 LOC105179668 LOC105172322 LOC105180176 LOC105162047 LOC105157626 LOC105177262 LOC105174653 tRNA-His LOC105172716 LOC105166573 LOC105159464 LOC105179290 LOC105174456 LOC105174372
LOC105179166 LOC105167065 TRNAR-UCU LOC105179179
